NPR3
Organism: Sus scrofa

Ligands in cell-cell communication lists:
1. NPPA (Natriuretic peptides A): listed by ConnectomeDB2025; inferred from the human pair; PMID 11533490, 2169733
2. NPPB (Natriuretic peptides B): listed by ConnectomeDB2025; inferred from the human pair; PMID 11533490, 1309330, 7901875
3. NPPC (C-type natriuretic peptide): listed by ConnectomeDB2025; inferred from the human pair; PMID 11533490, 1309330
4. OSTN: listed by ConnectomeDB2025; inferred from the human pair; PMID 17951249
5. VIP (VIP peptides (Fragment)): listed by ConnectomeDB2025; inferred from the human pair; PMID 16723209